Protein modification > phosphorylation > CMGC protein kinase superfamily > CDK protein kinase families > protein kinase (CDKF/CDK20)
Calamus simplicifolius, MapMan bin assignment (PLAZA 5.0)

Identifier: 18.4.3.1.6
Parent bin: Protein modification > phosphorylation > CMGC protein kinase superfamily > CDK protein kinase families

Genes assigned to this bin (4):
CALSI_Maker00026451, CALSI_Maker00026518, CALSI_Maker00028783, CALSI_Maker00043338
